A KEGG organism pathway
Organism: Moraxella cuniculi (Prokaryotes > Bacteria > other Gammaproteobacteria > Moraxella)
Derived from the reference map by orthology, which does not show that the pathway is active here.

Genes
  xseA (NCTC10297_01497): Exodeoxyribonuclease 7 large subunit [K03601; EC 3.1.11.6]
  NCTC10297_01587: Uncharacterised protein [K03602; EC 3.1.11.6]
  recJ (NCTC10297_00071): Single-stranded-DNA-specific exonuclease recJ [K07462; EC 3.1.-.-]
  ssb (NCTC10297_00326): Helix-destabilizing protein [K03111]
  dnaE (NCTC10297_01373): DNA polymerase III subunit alpha [K02337; EC 2.7.7.7]
  dnaN (NCTC10297_00503): DNA polymerase III subunit beta [K02338; EC 2.7.7.7]
  dnaX (NCTC10297_01503): DNA polymerase III subunit tau [K02343; EC 2.7.7.7]
  holA (NCTC10297_01853): DNA polymerase III subunit delta [K02340; EC 2.7.7.7]
  holB (NCTC10297_01486): DNA polymerase III subunit delta' [K02341; EC 2.7.7.7]
  polC (NCTC10297_01812): DNA polymerase III polC-type [K02342; EC 2.7.7.7]
  dnaQ (NCTC10297_01578): DNA polymerase III subunit epsilon [K14159; EC 3.1.26.4, 2.7.7.7]
  ligA (NCTC10297_00695): DNA ligase [K01972; EC 6.5.1.2]

The pathway described above: Mismatch repair - Moraxella cuniculi
KEGG pathway mcun03430
Class: Genetic Information Processing > Replication and repair
